FMN biosynthesis in Bacillus cytotoxicus NVH 391-98

Class: Cofactor biosynthesis. Proteins placed by automatic annotation (unreviewed entries).

Sub-pathway: FMN from riboflavin (ATP route)
Step 1 of 1: riboflavin kinase (EC 2.7.1.26); FAD synthase (EC 2.7.7.2). Genes: Bcer98_0968 (A7GME1), Bcer98_2461 (A7GRD9)
  riboflavin + ATP = FMN + ADP + H(+) [RHEA:14357]
  FMN + ATP + H(+) = FAD + diphosphate [RHEA:17237]
